A KEGG organism pathway
Organism: Cyanobacterium endosymbiont of Rhopalodia gibberula (Prokaryotes > Bacteria > Cyanobacteriota > unclassified Cyanobacteria)
Derived from the reference map by orthology, which does not show that the pathway is active here.

Reaction sequence 1
1. Acetyl-[acyl-carrier protein] + Malonyl-[acyl-carrier protein] => Acetoacetyl-[acp]. Acetyl-[acyl-carrier protein] + Malonyl-[acyl-carrier protein] <=> Acetoacetyl-[acp] + CO2 + Acyl-carrier protein (R04355, EC 2.3.1.179). Catalysed by 3-oxoacyl-[acyl-carrier-protein] synthase II: fabF (RGRSB_1270).
2. Acetoacetyl-[acp] <=> (3R)-3-Hydroxybutanoyl-[acyl-carrier protein]. (3R)-3-Hydroxybutanoyl-[acyl-carrier protein] + NADP+ <=> Acetoacetyl-[acp] + NADPH + H+ (R04533, EC 1.1.1.100). Catalysed by 3-oxoacyl-[acyl-carrier protein] reductase: fabG (RGRSB_1103).
3. (3R)-3-Hydroxybutanoyl-[acyl-carrier protein] <=> But-2-enoyl-[acyl-carrier protein]. (3R)-3-Hydroxybutanoyl-[acyl-carrier protein] <=> But-2-enoyl-[acyl-carrier protein] + H2O (R04428, EC 4.2.1.59). Catalysed by 3-hydroxyacyl-[acyl-carrier-protein] dehydratase: fabZ (RGRSB_0538).
4. But-2-enoyl-[acyl-carrier protein] <=> Butyryl-[acp]. Butyryl-[acp] + NAD+ <=> But-2-enoyl-[acyl-carrier protein] + NADH + H+ (R04429, EC 1.3.1.9). Catalysed by enoyl-[acyl-carrier protein] reductase I: fabI (RGRSB_1138). Alternatively: Butyryl-[acp] + NADP+ <=> But-2-enoyl-[acyl-carrier protein] + NADPH + H+ (R04430, EC 1.3.1.10). Catalysed by enoyl-[acyl-carrier protein] reductase I: fabI.
5. Butyryl-[acp] + Malonyl-[acyl-carrier protein] => 3-Oxohexanoyl-[acp]. Butyryl-[acp] + Malonyl-[acyl-carrier protein] <=> 3-Oxohexanoyl-[acp] + CO2 + Acyl-carrier protein (R04952, EC 2.3.1.179). Catalysed by 3-oxoacyl-[acyl-carrier-protein] synthase II: fabF.
6. 3-Oxohexanoyl-[acp] <=> (3R)-3-Hydroxyhexanoyl-[acyl-carrier protein]. (3R)-3-Hydroxyhexanoyl-[acyl-carrier protein] + NADP+ <=> 3-Oxohexanoyl-[acp] + NADPH + H+ (R04953, EC 1.1.1.100). Catalysed by 3-oxoacyl-[acyl-carrier protein] reductase: fabG.
7. (3R)-3-Hydroxyhexanoyl-[acyl-carrier protein] <=> trans-Hex-2-enoyl-[acp]. (3R)-3-Hydroxyhexanoyl-[acyl-carrier protein] <=> trans-Hex-2-enoyl-[acp] + H2O (R04954, EC 4.2.1.59). Catalysed by 3-hydroxyacyl-[acyl-carrier-protein] dehydratase: fabZ.
8. trans-Hex-2-enoyl-[acp] <=> Hexanoyl-[acp]. Hexanoyl-[acp] + NAD+ <=> trans-Hex-2-enoyl-[acp] + NADH + H+ (R04955, EC 1.3.1.9). Catalysed by enoyl-[acyl-carrier protein] reductase I: fabI. Alternatively: Hexanoyl-[acp] + NADP+ <=> trans-Hex-2-enoyl-[acp] + NADPH + H+ (R04956, EC 1.3.1.10). Catalysed by enoyl-[acyl-carrier protein] reductase I: fabI.
9. Hexanoyl-[acp] + Malonyl-[acyl-carrier protein] => 3-Oxooctanoyl-[acp]. Hexanoyl-[acp] + Malonyl-[acyl-carrier protein] <=> 3-Oxooctanoyl-[acp] + CO2 + Acyl-carrier protein (R04957, EC 2.3.1.179). Catalysed by 3-oxoacyl-[acyl-carrier-protein] synthase II: fabF.
10. 3-Oxooctanoyl-[acp] <=> (3R)-3-Hydroxyoctanoyl-[acyl-carrier protein]. (3R)-3-Hydroxyoctanoyl-[acyl-carrier protein] + NADP+ <=> 3-Oxooctanoyl-[acp] + NADPH + H+ (R04536, EC 1.1.1.100). Catalysed by 3-oxoacyl-[acyl-carrier protein] reductase: fabG.
11. (3R)-3-Hydroxyoctanoyl-[acyl-carrier protein] <=> trans-Oct-2-enoyl-[acp]. (3R)-3-Hydroxyoctanoyl-[acyl-carrier protein] <=> trans-Oct-2-enoyl-[acp] + H2O (R04537, EC 4.2.1.59). Catalysed by 3-hydroxyacyl-[acyl-carrier-protein] dehydratase: fabZ.
12. trans-Oct-2-enoyl-[acp] <=> Octanoyl-[acp]. Octanoyl-[acp] + NAD+ <=> trans-Oct-2-enoyl-[acp] + NADH + H+ (R04958, EC 1.3.1.9). Catalysed by enoyl-[acyl-carrier protein] reductase I: fabI. Alternatively: Octanoyl-[acp] + NADP+ <=> trans-Oct-2-enoyl-[acp] + NADPH + H+ (R04959, EC 1.3.1.10). Catalysed by enoyl-[acyl-carrier protein] reductase I: fabI.
13. Octanoyl-[acp] + Malonyl-[acyl-carrier protein] => 3-Oxodecanoyl-[acp]. Octanoyl-[acp] + Malonyl-[acyl-carrier protein] <=> 3-Oxodecanoyl-[acp] + CO2 + Acyl-carrier protein (R04960, EC 2.3.1.179). Catalysed by 3-oxoacyl-[acyl-carrier-protein] synthase II: fabF.
14. 3-Oxodecanoyl-[acp] <=> (3R)-3-Hydroxydecanoyl-[acyl-carrier protein]. (3R)-3-Hydroxydecanoyl-[acyl-carrier protein] + NADP+ <=> 3-Oxodecanoyl-[acp] + NADPH (R04534, EC 1.1.1.100). Catalysed by 3-oxoacyl-[acyl-carrier protein] reductase: fabG.
15. (3R)-3-Hydroxydecanoyl-[acyl-carrier protein] <=> trans-Dec-2-enoyl-[acp]. (3R)-3-Hydroxydecanoyl-[acyl-carrier protein] <=> trans-Dec-2-enoyl-[acp] + H2O (R04535, EC 4.2.1.59). Catalysed by 3-hydroxyacyl-[acyl-carrier-protein] dehydratase: fabZ.
16. trans-Dec-2-enoyl-[acp] <=> Decanoyl-[acp]. Decanoyl-[acp] + NAD+ <=> trans-Dec-2-enoyl-[acp] + NADH + H+ (R04961, EC 1.3.1.9). Catalysed by enoyl-[acyl-carrier protein] reductase I: fabI. Alternatively: Decanoyl-[acp] + NADP+ <=> trans-Dec-2-enoyl-[acp] + NADPH + H+ (R04962, EC 1.3.1.10). Catalysed by enoyl-[acyl-carrier protein] reductase I: fabI.
17. Decanoyl-[acp] + Malonyl-[acyl-carrier protein] => 3-Oxododecanoyl-[acp]. Decanoyl-[acp] + Malonyl-[acyl-carrier protein] <=> 3-Oxododecanoyl-[acp] + CO2 + Acyl-carrier protein (R04963, EC 2.3.1.179). Catalysed by 3-oxoacyl-[acyl-carrier-protein] synthase II: fabF.
18. 3-Oxododecanoyl-[acp] <=> (3R)-3-Hydroxydodecanoyl-[acyl-carrier protein]. (3R)-3-Hydroxydodecanoyl-[acyl-carrier protein] + NADP+ <=> 3-Oxododecanoyl-[acp] + NADPH + H+ (R04964, EC 1.1.1.100). Catalysed by 3-oxoacyl-[acyl-carrier protein] reductase: fabG.
19. (3R)-3-Hydroxydodecanoyl-[acyl-carrier protein] <=> trans-Dodec-2-enoyl-[acp]. (3R)-3-Hydroxydodecanoyl-[acyl-carrier protein] <=> trans-Dodec-2-enoyl-[acp] + H2O (R04965, EC 4.2.1.59). Catalysed by 3-hydroxyacyl-[acyl-carrier-protein] dehydratase: fabZ.
20. trans-Dodec-2-enoyl-[acp] <=> Dodecanoyl-[acyl-carrier protein]. Dodecanoyl-[acyl-carrier protein] + NAD+ <=> trans-Dodec-2-enoyl-[acp] + NADH + H+ (R04724, EC 1.3.1.9). Catalysed by enoyl-[acyl-carrier protein] reductase I: fabI. Alternatively: Dodecanoyl-[acyl-carrier protein] + NADP+ <=> trans-Dodec-2-enoyl-[acp] + NADPH + H+ (R04725, EC 1.3.1.10). Catalysed by enoyl-[acyl-carrier protein] reductase I: fabI.
21. Dodecanoyl-[acyl-carrier protein] + Malonyl-[acyl-carrier protein] => 3-Oxotetradecanoyl-[acp]. Dodecanoyl-[acyl-carrier protein] + Malonyl-[acyl-carrier protein] <=> 3-Oxotetradecanoyl-[acp] + CO2 + Acyl-carrier protein (R04726, EC 2.3.1.179). Catalysed by 3-oxoacyl-[acyl-carrier-protein] synthase II: fabF.
22. 3-Oxotetradecanoyl-[acp] <=> (3R)-3-Hydroxytetradecanoyl-[acyl-carrier protein]. (3R)-3-Hydroxytetradecanoyl-[acyl-carrier protein] + NADP+ <=> 3-Oxotetradecanoyl-[acp] + NADPH + H+ (R04566, EC 1.1.1.100). Catalysed by 3-oxoacyl-[acyl-carrier protein] reductase: fabG.
23. (3R)-3-Hydroxytetradecanoyl-[acyl-carrier protein] <=> trans-Tetradec-2-enoyl-[acp]. (3R)-3-Hydroxytetradecanoyl-[acyl-carrier protein] <=> trans-Tetradec-2-enoyl-[acp] + H2O (R04568, EC 4.2.1.59). Catalysed by 3-hydroxyacyl-[acyl-carrier-protein] dehydratase: fabZ.
24. trans-Tetradec-2-enoyl-[acp] <=> Tetradecanoyl-[acp]. Tetradecanoyl-[acp] + NAD+ <=> trans-Tetradec-2-enoyl-[acp] + NADH + H+ (R04966, EC 1.3.1.9). Catalysed by enoyl-[acyl-carrier protein] reductase I: fabI. Alternatively: Tetradecanoyl-[acp] + NADP+ <=> trans-Tetradec-2-enoyl-[acp] + NADPH + H+ (R04967, EC 1.3.1.10). Catalysed by enoyl-[acyl-carrier protein] reductase I: fabI.
25. Tetradecanoyl-[acp] + Malonyl-[acyl-carrier protein] => 3-Oxohexadecanoyl-[acp]. Tetradecanoyl-[acp] + Malonyl-[acyl-carrier protein] <=> 3-Oxohexadecanoyl-[acp] + CO2 + Acyl-carrier protein (R04968, EC 2.3.1.179). Catalysed by 3-oxoacyl-[acyl-carrier-protein] synthase II: fabF.
26. 3-Oxohexadecanoyl-[acp] <=> (3R)-3-Hydroxypalmitoyl-[acyl-carrier protein]. (3R)-3-Hydroxypalmitoyl-[acyl-carrier protein] + NADP+ <=> 3-Oxohexadecanoyl-[acp] + NADPH + H+ (R04543, EC 1.1.1.100). Catalysed by 3-oxoacyl-[acyl-carrier protein] reductase: fabG.
27. (3R)-3-Hydroxypalmitoyl-[acyl-carrier protein] <=> trans-Hexadec-2-enoyl-[acp]. (3R)-3-Hydroxypalmitoyl-[acyl-carrier protein] <=> trans-Hexadec-2-enoyl-[acp] + H2O (R04544, EC 4.2.1.59). Catalysed by 3-hydroxyacyl-[acyl-carrier-protein] dehydratase: fabZ.
28. trans-Hexadec-2-enoyl-[acp] <=> Hexadecanoyl-[acp]. Hexadecanoyl-[acp] + NAD+ <=> trans-Hexadec-2-enoyl-[acp] + NADH + H+ (R04969, EC 1.3.1.9). Catalysed by enoyl-[acyl-carrier protein] reductase I: fabI. Alternatively: Hexadecanoyl-[acp] + NADP+ <=> trans-Hexadec-2-enoyl-[acp] + NADPH + H+ (R04970, EC 1.3.1.10). Catalysed by enoyl-[acyl-carrier protein] reductase I: fabI.

Reaction sequence 2 (genes listed for only part of it)
1. Acetyl-CoA <=> Malonyl-CoA. ATP + Acetyl-CoA + HCO3- <=> ADP + Orthophosphate + Malonyl-CoA (R00742, EC 6.4.1.2). Catalysed by acetyl-CoA carboxylase, biotin carboxylase subunit: accC (RGRSB_0940); acetyl-CoA carboxylase carboxyl transferase subunit alpha: accA (RGRSB_1294); acetyl-CoA carboxylase carboxyl transferase subunit beta: accD (RGRSB_1703); acetyl-CoA carboxylase biotin carboxyl carrier protein: accB (RGRSB_1184).
2. Malonyl-CoA => Malonyl-[acyl-carrier protein]. Malonyl-CoA + Acyl-carrier protein <=> CoA + Malonyl-[acyl-carrier protein] (R01626, EC 2.3.1.39). Catalysed by [acyl-carrier-protein] S-malonyltransferase: fabD (RGRSB_1727).
3. From the substrate of step 1: Acetyl-CoA => Acetyl-[acyl-carrier protein]. Reaction R01624. No gene is listed for this step.
4. Acetyl-[acyl-carrier protein] + Malonyl-[acyl-carrier protein] => Acetoacetyl-[acp]. Reaction R04355 (fabF), as in step 1 of reaction sequence 1.
- Alternative to steps 3-4: Acetyl-CoA + Malonyl-[acyl-carrier protein] => Acetoacetyl-[acp]. Acetyl-CoA + Malonyl-[acyl-carrier protein] <=> Acetoacetyl-[acp] + CoA + CO2 (R10707, EC 2.3.1.180). Catalysed by 3-oxoacyl-[acyl-carrier-protein] synthase III: fabH (RGRSB_1726).

Further reactions
- Hexadecanoic acid => Palmitoyl-CoA. ATP + Hexadecanoic acid + CoA <=> AMP + Palmitoyl-CoA + Diphosphate (R01280, EC 6.2.1.3). Catalysed by long-chain-fatty-acid---CoA ligase: fadD (RGRSB_0704).
- Acyl-[acyl-carrier protein] + Malonyl-[acyl-carrier protein] => 3-Oxoacyl-[acyl-carrier protein]. Acyl-[acyl-carrier protein] + Malonyl-[acyl-carrier protein] <=> 3-Oxoacyl-[acyl-carrier protein] + CO2 + Acyl-carrier protein (R02768, EC 2.3.1.179). Catalysed by 3-oxoacyl-[acyl-carrier-protein] synthase II: fabF.
- 3-Oxoacyl-[acyl-carrier protein] <=> (3R)-3-Hydroxyacyl-[acyl-carrier protein]. (3R)-3-Hydroxyacyl-[acyl-carrier protein] + NADP+ <=> 3-Oxoacyl-[acyl-carrier protein] + NADPH + H+ (R02767, EC 1.1.1.100). Catalysed by 3-oxoacyl-[acyl-carrier protein] reductase: fabG.
- (3R)-3-Hydroxyacyl-[acyl-carrier protein] <=> trans-2,3-Dehydroacyl-[acyl-carrier protein]. (3R)-3-Hydroxyacyl-[acyl-carrier protein] <=> trans-2,3-Dehydroacyl-[acyl-carrier protein] + H2O (R10208, EC 4.2.1.59). Catalysed by 3-hydroxyacyl-[acyl-carrier-protein] dehydratase: fabZ.
- trans-2,3-Dehydroacyl-[acyl-carrier protein] <=> Acyl-[acyl-carrier protein]. Acyl-[acyl-carrier protein] + NAD+ <=> trans-2,3-Dehydroacyl-[acyl-carrier protein] + NADH + H+ (R01403, EC 1.3.1.9). Catalysed by enoyl-[acyl-carrier protein] reductase I: fabI.
- trans-2,3-Dehydroacyl-[acyl-carrier protein] <=> Acyl-[acyl-carrier protein]. Acyl-[acyl-carrier protein] + NADP+ <=> trans-2,3-Dehydroacyl-[acyl-carrier protein] + NADPH + H+ (R01404, EC 1.3.1.10). Catalysed by enoyl-[acyl-carrier protein] reductase I: fabI.
- Hexadecanoyl-[acp] + Malonyl-[acyl-carrier protein] => 3-Oxostearoyl-[acp]. Hexadecanoyl-[acp] + Malonyl-[acyl-carrier protein] <=> 3-Oxostearoyl-[acp] + Acyl-carrier protein + CO2 (R07762, EC 2.3.1.179). Catalysed by 3-oxoacyl-[acyl-carrier-protein] synthase II: fabF.
- 3-Oxostearoyl-[acp] <=> (3R)-3-Hydroxyoctadecanoyl-[acyl-carrier protein]. 3-Oxostearoyl-[acp] + NADPH + H+ <=> (3R)-3-Hydroxyoctadecanoyl-[acyl-carrier protein] + NADP+ (R07763, EC 1.1.1.100). Catalysed by 3-oxoacyl-[acyl-carrier protein] reductase: fabG.
- (3R)-3-Hydroxyoctadecanoyl-[acyl-carrier protein] <=> (2E)-Octadecenoyl-[acp]. (3R)-3-Hydroxyoctadecanoyl-[acyl-carrier protein] <=> (2E)-Octadecenoyl-[acp] + H2O (R07764, EC 2.3.1.-, 4.2.1.-). Catalysed by 3-hydroxyacyl-[acyl-carrier-protein] dehydratase: fabZ.
- (2E)-Octadecenoyl-[acp] <=> Octadecanoyl-[acyl-carrier protein]. (2E)-Octadecenoyl-[acp] + NADH + H+ <=> Octadecanoyl-[acyl-carrier protein] + NAD+ (R07765, EC 1.3.1.9). Catalysed by enoyl-[acyl-carrier protein] reductase I: fabI.
- Long-chain fatty acid => Long-chain acyl-CoA. ATP + Long-chain fatty acid + CoA <=> AMP + Diphosphate + Long-chain acyl-CoA (R00390, EC 6.2.1.3). Catalysed by long-chain-fatty-acid---CoA ligase: fadD.

Other genes on the map
- acp (RGRSB_1271): acyl carrier protein [K02078]

The pathway described above: Fatty acid biosynthesis - Cyanobacterium endosymbiont of Rhopalodia gibberula
KEGG pathway cer00061
Class: Metabolism > Lipid metabolism

Modules complete in this genome
- beta-Oxidation, acyl-CoA synthesis (M00086)
- Fatty acid biosynthesis, initiation (M00082)
- Fatty acid biosynthesis, elongation (M00083)
